Fe-Mo cofactor biosynthesis in Tannerella forsythia 92A2

Class: Cofactor biosynthesis. Proteins placed by automatic annotation (unreviewed entries).

Other members. Genes: BFO_0086 (G8UHK4), BFO_3209 (G8UI46), BFO_2244 (G8UJB3), BFO_1424 (G8UKN4)
